Pathway: Exopolysaccharide biosynthesis - Desulforamulus ferrireducens
KEGG pathway dfg00543
Organism: Desulforamulus ferrireducens (Prokaryotes > Bacteria > Clostridia > Desulforamulus)
The steps and any description are KEGG's general ones. This genome's genes are matched to them by orthology.
Class: Metabolism > Glycan biosynthesis and metabolism

Extracellular polysaccharides or exopolysaccharides (EPS) are diverse macromolecules synthesized by microorganisms and secreted into the surrounding environment. Major parts of biofilms for bacterial communities are formed by exopolysaccharides, such as colonic acid, alginate, Psl polysaccharide, poly-N-acetyl-glucosamine and vibrio polysaccharide. Other examples of EPSs include amylovoran and stewartan in plant-pathogenic bacteria, as well as industrially used xanthan.

Genes:
* B0537_15400: undecaprenyl-phosphate alpha-N-acetylglucosaminyl 1-phosphate transferase [K02851; EC 2.7.8.33, 2.7.8.35]
* B0537_00110: transcriptional regulator [K19294]
* B0537_00365: glycosyl transferase [K11936; EC 2.4.1.-]
* B0537_01805: serine O-acetyltransferase [K00640; EC 2.3.1.30]
